Pathway: Pancreatic cancer - Phascolarctos cinereus (koala)
KEGG pathway pcw05212
Organism: Phascolarctos cinereus (koala) (Eukaryotes > Animals > Mammals > other Metatheria)
Derived from the reference map by orthology, which does not show that the pathway is active here.
Class: Human Diseases > Cancer: specific types

Infiltrating ductal adenocarcinoma is the most common malignancy of the pancreas. When most investigators use the term 'pancreatic cancer' they are referring to pancreatic ductal adenocarcinoma (PDA). Normal duct epithelium progresses to infiltrating cancer through a series of histologically defined precursors (PanINs). The overexpression of HER-2/neu and activating point mutations in the K-ras gene occur early, inactivation of the p16 gene at an intermediate stage, and the inactivation of p53, SMAD4, and BRCA2 occur relatively late. Activated K-ras engages multiple effector pathways. Although EGF receptors are conventionally regarded as upstream activators of RAS proteins, they can also act as RAS signal transducers via RAS-induced autocrine activation of the EGFR family ligands. Moreover, PDA shows extensive genomic instability and aneuploidy. Telomere attrition and mutations in p53 and BRCA2 are likely to contribute to these phenotypes. Inactivation of the SMAD4 tumour suppressor gene leads to loss of the inhibitory influence of the transforming growth factor-beta signalling pathway.

## Interactions and regulation (reference wiring, genes placed by orthology)
Key: -> activation, -| inhibition, => induced expression, =| repressed expression, --- binding, -+- dissociation, ..> indirect effect, -/- lost interaction, ... state change.
KRAS -> PIK3CA group (PIK3CA, PIK3CB, PIK3CD, PIK3R2, PIK3R1, PIK3R3); BRAF/RAF1/ARAF; RALGDS
BRAF/RAF1/ARAF -> MAP2K1 (phosphorylation)
MAP2K1 -> MAPK3/MAPK1; MAPK9/MAPK10/MAPK8 (phosphorylation)
RALGDS -> RALA/RALB
RALA/RALB -> RALBP1; PLD2/PLD1
PLD2/PLD1 -> Phosphatidate
RALBP1 -| RAC1 group (RAC1, CDC42, RAC2, RAC3)
Phosphatidylinositol-3,4,5-trisphosphate -> PIK3CA group; ARHGEF6; AKT3/AKT2/AKT1
ARHGEF6 -> RAC1/RAC2/RAC3
RAC1/RAC2/RAC3 -> NFKB1/RELA
AKT3/AKT2/AKT1 -> CHUK/IKBKB/IKBKG (phosphorylation)
AKT3/AKT2/AKT1 -| BAD; CASP9 (phosphorylation)
BAD -| BCL2L1
CHUK/IKBKB/IKBKG -> NFKB1/RELA
TGFA -> EGFR
EGFR --- ERBB2
EGF -> EGFR
the complex of ERBB2 + EGFR -> JAK1
the complex of ERBB2 + EGFR ..> PIK3CA group
PIK3CA group -> Phosphatidylinositol-3,4,5-trisphosphate
AKT3/AKT2/AKT1 -> BCL2L1
AKT3/AKT2/AKT1 ..> NFKB1/RELA
AKT3/AKT2/AKT1 -> MTOR (phosphorylation)
MTOR -> RPS6KB1/RPS6KB2
NFKB1/RELA => VEGFA
JAK1 -> STAT3; STAT1 (phosphorylation)
STAT1 => VEGFA
STAT3 => VEGFA
110201193 [CDKN2A] -+- CDK4/CDK6 (missing interaction)
CDK4/CDK6 --- CCND1
TP53 -/- CDKN1A; GADD45A/GADD45B/GADD45G; BAX; BAK1; DDB2; POLK
the complex of CDK4/CDK6 + CCND1 phosphorylates RB1
RB1 -+- E2F1/E2F2/E2F3
TGFB1/TGFB2/TGFB3 -> the complex of TGFBR1 + TGFBR2
the complex of TGFBR1 + TGFBR2 -> SMAD2/SMAD3 (phosphorylation)
SMAD2/SMAD3 --- SMAD4
TGFBR1 --- TGFBR2
BRCA2 --- RAD51

## Genes
KRAS (110193352): GTPase KRas isoform X1 [K07827]
PIK3CA (110204454): phosphatidylinositol 4,5-bisphosphate 3-kinase catalytic subunit alpha isoform [K00922; EC 2.7.1.153]
PIK3CB (110208219): phosphatidylinositol 4,5-bisphosphate 3-kinase catalytic subunit beta isoform isoform X1 [K00922; EC 2.7.1.153]
PIK3CD (110199476): phosphatidylinositol 4,5-bisphosphate 3-kinase catalytic subunit delta isoform [K00922; EC 2.7.1.153]
PIK3R2 (110223395): phosphatidylinositol 3-kinase regulatory subunit beta [K02649]
PIK3R1 (110216530): phosphatidylinositol 3-kinase regulatory subunit alpha isoform X1 [K02649]
PIK3R3 (110209293): phosphatidylinositol 3-kinase regulatory subunit gamma [K02649]
ARHGEF6 (110197717): rho guanine nucleotide exchange factor 6 isoform X1 [K05729]
RAC1 (110193513): ras-related C3 botulinum toxin substrate 1 isoform X1 [K04392]
RAC2 (110205748): ras-related C3 botulinum toxin substrate 2 [K07860]
RAC3 (110218260): ras-related C3 botulinum toxin substrate 3 isoform X1 [K07861]
NFKB1 (110209686): LOW QUALITY PROTEIN: nuclear factor NF-kappa-B p105 subunit [K02580]
RELA (110195563): transcription factor p65 isoform X1 [K04735]
AKT3 (110205475): RAC-gamma serine/threonine-protein kinase isoform X1 [K04456; EC 2.7.11.1]
AKT2 (110202713): RAC-beta serine/threonine-protein kinase [K04456; EC 2.7.11.1]
AKT1 (110203042): LOW QUALITY PROTEIN: RAC-alpha serine/threonine-protein kinase [K04456; EC 2.7.11.1]
CHUK (110213919): inhibitor of nuclear factor kappa-B kinase subunit alpha isoform X1 [K04467; EC 2.7.11.10]
IKBKB (110196387): inhibitor of nuclear factor kappa-B kinase subunit beta isoform X1 [K07209; EC 2.7.11.10]
IKBKG (110200334): NF-kappa-B essential modulator isoform X1 [K07210]
BAD (110195467): bcl2-associated agonist of cell death isoform X1 [K02158]
BCL2L1 (110211412): bcl-2-like protein 1 isoform X1 [K04570]
CASP9 (110198824): caspase-9 [K04399; EC 3.4.22.62]
ARAF (110201017): LOW QUALITY PROTEIN: serine/threonine-protein kinase A-Raf [K08845; EC 2.7.11.1]
BRAF (110216339): serine/threonine-protein kinase B-raf isoform X1 [K04365; EC 2.7.11.1]
RAF1 (110204892): RAF proto-oncogene serine/threonine-protein kinase isoform X1 [K04366; EC 2.7.11.1]
MAP2K1 (110205943): dual specificity mitogen-activated protein kinase kinase 1 [K04368; EC 2.7.12.2]
MAPK3 (110221918): mitogen-activated protein kinase 3 [K04371; EC 2.7.11.24]
MAPK1 (110215167): LOW QUALITY PROTEIN: mitogen-activated protein kinase 1 [K04371; EC 2.7.11.24]
MAPK9 (110216709): mitogen-activated protein kinase 9 isoform X1 [K04440; EC 2.7.11.24]
MAPK10 (110209710): mitogen-activated protein kinase 10 isoform X1 [K04440; EC 2.7.11.24]
MAPK8 (110215514): mitogen-activated protein kinase 8 isoform X1 [K04440; EC 2.7.11.24]
RALGDS (110205393): ral guanine nucleotide dissociation stimulator isoform X1 [K08732]
RALA (110192961): ras-related protein Ral-A [K07834]
RALB (110192081): ras-related protein Ral-B isoform X1 [K07835]
RALBP1 (110207775): ralA-binding protein 1 isoform X1 [K08773]
CDC42 (110206033): cell division control protein 42 homolog isoform X1 [K04393]
PLD2 (110194332): phospholipase D2 isoform X1 [K01115; EC 3.1.4.4]
PLD1 (110204050): phospholipase D1 isoform X1 [K01115; EC 3.1.4.4]
TGFA (110207627): protransforming growth factor alpha isoform X1 [K08774]
EGF (110218605): pro-epidermal growth factor isoform X1 [K04357]
EGFR (110204990): epidermal growth factor receptor isoform X1 [K04361; EC 2.7.10.1]
ERBB2 (110215729): LOW QUALITY PROTEIN: receptor tyrosine-protein kinase erbB-2 [K05083; EC 2.7.10.1]
MTOR (110199207): LOW QUALITY PROTEIN: serine/threonine-protein kinase mTOR [K07203; EC 2.7.11.1]
RPS6KB1 (110212045): ribosomal protein S6 kinase beta-1 isoform X1 [K04688; EC 2.7.11.1]
RPS6KB2 (110195494): ribosomal protein S6 kinase beta-2 isoform X1 [K04688; EC 2.7.11.1]
JAK1 (110212891): tyrosine-protein kinase JAK1 isoform X1 [K11217; EC 2.7.10.2]
STAT3 (110198372): signal transducer and activator of transcription 3 isoform X1 [K04692]
STAT1 (110213248): signal transducer and activator of transcription 1-alpha/beta [K11220]
VEGFA (110201281): vascular endothelial growth factor A [K05448]
110201193: cyclin-dependent kinase inhibitor 2A [K06621]
CDK4 (110210989): cyclin-dependent kinase 4 [K02089; EC 2.7.11.22]
CDK6 (110209152): cyclin-dependent kinase 6 isoform X1 [K02091; EC 2.7.11.22]
CCND1 (110197171): G1/S-specific cyclin-D1 [K04503]
RB1 (110213446): retinoblastoma-associated protein isoform X1 [K06618]
E2F1 (110216806): transcription factor E2F1 [K17454]
E2F2 (110206051): transcription factor E2F2 isoform X1 [K09389]
E2F3 (110208713): transcription factor E2F3 isoform X1 [K06620]
TP53 (110194271): cellular tumor antigen p53 [K04451]
CDKN1A (110217257): cyclin-dependent kinase inhibitor 1 isoform X1 [K06625]
GADD45A (110212964): growth arrest and DNA damage-inducible protein GADD45 alpha [K04402]
GADD45B (110223449): growth arrest and DNA damage-inducible protein GADD45 beta [K04402]
GADD45G (110195907): growth arrest and DNA damage-inducible protein GADD45 gamma [K04402]
BAX (110219776): apoptosis regulator BAX [K02159]
BAK1 (110217311): bcl-2 homologous antagonist/killer [K14021]
DDB2 (110223919): LOW QUALITY PROTEIN: DNA damage-binding protein 2 [K10140]
POLK (110216585): DNA polymerase kappa isoform X1 [K03511; EC 2.7.7.7]
TGFB1 (110202366): transforming growth factor beta-1 [K13375]
TGFB2 (110205565): LOW QUALITY PROTEIN: transforming growth factor beta-2 [K13376]
TGFB3 (110208305): transforming growth factor beta-3 [K13377]
TGFBR1 (110214564): TGF-beta receptor type-1 [K04674; EC 2.7.11.30]
TGFBR2 (110212998): TGF-beta receptor type-2 [K04388; EC 2.7.11.30]
SMAD2 (110207982): mothers against decapentaplegic homolog 2 isoform X1 [K04500]
SMAD3 (110205871): mothers against decapentaplegic homolog 3 [K23605]
SMAD4 (110198138): mothers against decapentaplegic homolog 4 [K04501]
BRCA2 (110215556): LOW QUALITY PROTEIN: breast cancer type 2 susceptibility protein [K08775]
RAD51 (110223629): DNA repair protein RAD51 homolog 1 [K04482]

## Compounds on the reference map, across all species
Phosphatidate; Phosphatidylinositol-3,4,5-trisphosphate

## Related pathways
MAPK signaling pathway; ErbB signaling pathway; Cell cycle; p53 signaling pathway; PI3K-Akt signaling pathway; Apoptosis; TGF-beta signaling pathway; VEGF signaling pathway; JAK-STAT signaling pathway
